MapMan bin: Protein modification > lipidation > glycophosphatidylinositol (GPI) anchor addition > GPI pre-assembly > phosphoethanolamine transferase-II (PIG-F)
Species: Dioscorea dumetorum
Database: MapMan bin assignment (PLAZA 5.0)
Identifier: 18.3.4.1.7
Parent bin: Protein modification > lipidation > glycophosphatidylinositol (GPI) anchor addition > GPI pre-assembly

Genes assigned to this bin (1):
- DDU326G0001
